One subsystem of AGORA2 Lactobacillus amylovorus 30SC, a genome-scale metabolic model of Lactobacillus amylovorus 30SC, version 2.01: 12 reactions and 19 genes.
Reactions are grouped by the subsystem they have in other AGORA2 strains.

reaction | equation | compartment | EC | gene rule | PMID
Amide hydrolase | Amide + H2O ⇌ R total + Ammonium | cytoplasm | - | LAC30SC_RS05770 or WP_013641959.1 or LAC30SC_RS04600 or WP_013641791.1 | -
D-Glyceraldehyde 3-phosphate phosphatase | L-arginine + Glyceraldehyde 3-phosphate ⇌ H+ + L-N2-(2-Carboxyethyl)arginine + phosphate | cytoplasm | - | WP_013437087.1 or LAC30SC_RS01150 | -
Peptidylproline Cis-Trans-Isomerase | Peptidylproline-(Omega=0) ⇌ Peptidylproline-(Omega=180) | cytoplasm | 5.2.1.8 | WP_013438468.1 | -
S-Adenosyl-L-Methionine:tRNA Guanine N7-Methyltransferase; | tRNA-Containing-N7-Methylguanine + S-Adenosyl-L-homocysteine + H+ ⇌ tRNA-Guanine + S-Adenosyl-L-methionine | cytoplasm | 2.1.1.33 | WP_049770893.1 | -
alcohol:NAD+ oxidoreductase | 2-Hydroxymethylnaphthalene + NAD+ ⇌ 2-Naphthaldehyde + H+ + NADH | cytoplasm | - | LAC30SC_RS02545 or LAC30SC_RS04465 | -
alcohol:NAD+ oxidoreductase | 1-Hydroxymethylnaphthalene + NAD+ ⇌ 1-Naphthaldehyde + H+ + NADH | cytoplasm | - | LAC30SC_RS04465 or LAC30SC_RS02545 | -
Orthophosphoric-monoester phosphohydrolase (alkaline optimum) | H2O + Phosphate monoester ⇌ H+ + alcohol + phosphate | cytoplasm | - | WP_013437407.1 or WP_013642189.1 | -
primary_alcohol:NAD+ oxidoreductase | Primary alcohol + NAD+ ⇌ Aldehyde + H+ + NADH | cytoplasm | - | LAC30SC_RS04465 or LAC30SC_RS02545 | -
[Acetyl-CoA carboxylase] phosphate phosphohydrolase | [Acetyl-CoA carboxylase] phosphate + H2O ⇌ [Acetyl-CoA carboxylase] + H+ + phosphate | cytoplasm | - | WP_013642543.1 or WP_013641689.1 or WP_013436991.1 or WP_013641982.1 or WP_013642525.1 | -
Secondary_alcohol:NAD+ oxidoreductase | Secondary alcohol + NAD+ ⇌ H+ + Ketone + NADH | cytoplasm | - | LAC30SC_RS04465 or LAC30SC_RS02545 | -
CTP:D-Tagatose 6-Phosphate 1-Phosphotransferase | D-tagatofuranose 6-phosphate(2-) + CTP ⇌ D-tagatofuranose 1,6-bisphosphate(4-) + CDP + H+ | cytoplasm | - | LAC30SC_RS10215 or LAC30SC_RS10220 | -
ITP:D-Tagatose 6-Phosphate 1-Phosphotransferase | D-tagatofuranose 6-phosphate(2-) + ITP(3-) ⇌ D-tagatofuranose 1,6-bisphosphate(4-) + H+ + IDP(3-) | cytoplasm | - | LAC30SC_RS10220 or LAC30SC_RS10215 | -

Genes: LAC30SC_RS05770, WP_013641959.1, LAC30SC_RS04600, WP_013641791.1, WP_013437087.1, LAC30SC_RS01150, WP_013438468.1, WP_049770893.1, LAC30SC_RS02545, LAC30SC_RS04465, WP_013437407.1, WP_013642189.1, WP_013642543.1, WP_013641689.1, WP_013436991.1, WP_013641982.1, WP_013642525.1, LAC30SC_RS10215, LAC30SC_RS10220

Subsystem: Miscellaneous